Cytoskeleton organisation > microfilament network > myosin microfilament-based motor protein activities > class XI myosin
Chara braunii, MapMan bin assignment (PLAZA 5.0)

Identifier: 20.2.4.1
Parent bin: Cytoskeleton organisation > microfilament network > myosin microfilament-based motor protein activities

Genes assigned to this bin (3):
- CBR_g24025
- CBR_g48390
- CBR_g48658
